Protoheme biosynthesis in Acanthosepion pharaonis

Class: Porphyrin-containing compound metabolism. Proteins placed by automatic annotation (unreviewed entries).

Sub-pathway: protoheme from protoporphyrin-IX
Step 1 of 1: protoporphyrin ferrochelatase (EC 4.98.1.1). Genes: SPHA_71878 (A0A812EJ92)
  heme b + 2 H(+) = protoporphyrin IX + Fe(2+) [RHEA:22584]
